Organism: Arthrobacter livingstonensis. Proteins placed by automatic annotation (unreviewed entries).

Sub-pathway: dimethylallyl diphosphate from (2E)-4-hydroxy-3-methylbutenyl diphosphate
Step 1 of 1: 4-hydroxy-3-methylbut-2-enyl diphosphate reductase (EC 1.17.7.4). Genes: ispH (CVV68_03285, A0A2V5LCN5)
  dimethylallyl diphosphate + 2 oxidized [2Fe-2S]-[ferredoxin] + H2O = (2E)-4-hydroxy-3-methylbut-2-enyl diphosphate + 2 reduced [2Fe-2S]-[ferredoxin] + 2 H(+) [RHEA:24825]
  isopentenyl diphosphate + 2 oxidized [2Fe-2S]-[ferredoxin] + H2O = (2E)-4-hydroxy-3-methylbut-2-enyl diphosphate + 2 reduced [2Fe-2S]-[ferredoxin] + 2 H(+) [RHEA:24488]

Sub-pathway: dimethylallyl diphosphate from isopentenyl diphosphate
Step 1 of 1: isopentenyl-diphosphate Delta-isomerase (EC 5.3.3.2). Genes: idi (CVV68_04570, A0A2V5LC08)
  isopentenyl diphosphate = dimethylallyl diphosphate [RHEA:23284]

Pathway: dimethylallyl diphosphate biosynthesis (isoprenoid biosynthesis) in Arthrobacter livingstonensis.
